Fatty acid beta-oxidation in Croceimicrobium hydrocarbonivorans

Class: Lipid metabolism. Proteins placed by automatic annotation (unreviewed entries).

Member: 3-hydroxyacyl-CoA dehydrogenase (EC 1.1.1.35). Genes: H4K34_12805 (A0A7H0VC01)
  a (3S)-3-hydroxyacyl-CoA + NAD(+) = a 3-oxoacyl-CoA + NADH + H(+) [RHEA:22432]
